Carbapenem biosynthesis - Thermoclostridium stercorarium subsp. stercorarium DSM 8532
KEGG pathway csd00332
Organism: Thermoclostridium stercorarium subsp. stercorarium DSM 8532 (Prokaryotes > Bacteria > Clostridia > Thermoclostridium)
Derived from the reference map by orthology, which does not show that the pathway is active here.
Class: Metabolism > Biosynthesis of other secondary metabolites

Carbapenems are broad-spectrum beta-lactam antibiotics, which are often considered as the antibiotics of last resort. A naturally occurring carbapenem, thienamycin, was first discovered in Streptomyces cattleya. This diagram shows how a simple carbapenem, carbapenem-3-carboxylate, is synthesized from malonyl-CoA and pyrroline-5-carboxylate. For structurally complex carbapenems, such as thienamycin, olivanic acid, epi-thienamycin and carbapenems of the OA-6129 group, uncertainty remains about the mechanism and timing for the inversion of the C-5 carbapenam bridgehead, the desaturation of the C-2/C-3 bond and the attachment of the C-2 and C-6 side chains.

## Reactions
* L-Glutamate => L-Glutamyl 5-phosphate. ATP + L-Glutamate <=> ADP + L-Glutamyl 5-phosphate (R00239, EC 2.7.2.11). Catalysed by glutamate 5-kinase: Clst_2461.
* L-Glutamyl 5-phosphate => L-Glutamate 5-semialdehyde. L-Glutamate 5-semialdehyde + Orthophosphate + NADP+ <=> L-Glutamyl 5-phosphate + NADPH + H+ (R03313, EC 1.2.1.41). Catalysed by glutamate-5-semialdehyde dehydrogenase: Clst_1506.
